# RNA processing > ribonuclease activities > RNA-dependent RNase P complex > component RPP38/POP3

Organism: Trifolium pratense
Source: MapMan bin assignment (PLAZA 5.0)

Genes assigned to this bin (1):
- TPR.G23504

Identifier: 16.6.3.3
Parent bin: RNA processing > ribonuclease activities > RNA-dependent RNase P complex
